# Platinum drug resistance - Ursus americanus (American black bear)
KEGG pathway uar01524
Organism: Ursus americanus (American black bear) (Eukaryotes > Animals > Mammals > Carnivora)
Projected from a reference pathway through KEGG orthologs, so not all of it need apply to this organism.
Class: Human Diseases > Drug resistance: antineoplastic

Platinum-based drugs cisplatin, carboplatin and oxaliplatin are widely used in the therapy of solid malignancies, including testicular, ovarian, head and neck, colorectal, bladder and lung cancers. The mechanism of action of Platinum-based drugs involves covalent binding to purine DNA bases, which primarily leads to cellular apoptosis. Their clinical success is, however, limited due to severe side effects and intrinsic or acquired resistance to the treatment. Platinum resistance could arise from decreased drug influx, increased drug efflux, intracellular detoxification by glutathione, etc., decreased binding (e.g., due to high intracellular pH), increased DNA repair, decreased mismatch repair, defective apoptosis, and altered oncogene expression.

Interactions and regulation (reference wiring, genes placed by orthology):
123781143 [CDKN2A] inhibits MDM2.
MDM2 inhibits TP53.
TP53 induces expression of FAS, BAX, BAK1, PMAIP1 and BBC3 (this link is lost in the disease state).
FASLG activates FAS.
FAS activates FADD.
FADD activates CASP8.
CASP8 activates CASP3 and BID.
CASP8 activates ATM and TP53 by phosphorylation.
ATM activates TP53 by phosphorylation.
ERBB2 activates PIK3CD group (PIK3CD, PIK3CA, PIK3CB, PIK3R2, PIK3R3, PIK3R1).
ERBB2 indirectly activates MAPK3/MAPK1.
PIK3CD group activates PDPK1.
PDPK1 activates AKT2/AKT3/AKT1.
AKT2/AKT3/AKT1 activates CDKN1A by phosphorylation.
AKT2/AKT3/AKT1 inhibits BAD and CASP9 by phosphorylation.
AKT2/AKT3/AKT1 indirectly activates BIRC2 group (BIRC2, XIAP, BIRC5, 123792498 [BIRC2_3]).
BIRC2 group inhibits CASP3 and CASP9.
CASP9 activates CASP3.
CDKN1A inhibits CASP3 and MAP3K5.
BAD inhibits BCL2L1 and BCL2.
BCL2 inhibits BAX and BAK1.
BCL2L1 inhibits BAX and BAK1.
MAPK3/MAPK1 inhibits BAD by phosphorylation.
CYCS/123782054 [CYC]/123798082 [CYC] binds APAF1.
The complex of APAF1 + CYCS/123782054 [CYC]/123798082 [CYC] activates CASP9.
PMAIP1 inhibits BCL2L1 and BCL2.
BBC3 inhibits BCL2L1 and BCL2.

Genes:
MGST1 (123781726): microsomal glutathione S-transferase 1 [K00799; EC 2.5.1.18]
MGST2 (123793269): microsomal glutathione S-transferase 2 [K00799; EC 2.5.1.18]
GSTM3 (123794950): glutathione S-transferase Mu 3 [K00799; EC 2.5.1.18]
123795096: glutathione S-transferase Mu 1-like [K00799; EC 2.5.1.18]
123795097: glutathione S-transferase Mu 1-like [K00799; EC 2.5.1.18]
123795098: glutathione S-transferase Mu 1 [K00799; EC 2.5.1.18]
123795099: glutathione S-transferase Mu 1-like [K00799; EC 2.5.1.18]
123795542: glutathione S-transferase A3-like [K00799; EC 2.5.1.18]
123795557: glutathione S-transferase A4-like [K00799; EC 2.5.1.18]
123795558: glutathione S-transferase A1-like [K00799; EC 2.5.1.18]
GSTA4 (123795565): glutathione S-transferase A4 [K00799; EC 2.5.1.18]
123795620: glutathione S-transferase theta-3-like isoform X1 [K00799; EC 2.5.1.18]
123795622: glutathione S-transferase theta-1 [K00799; EC 2.5.1.18]
123795623: glutathione S-transferase theta-1-like [K00799; EC 2.5.1.18]
123795624: glutathione S-transferase theta-4-like [K00799; EC 2.5.1.18]
123795625: glutathione S-transferase theta-2B-like isoform X1 [K00799; EC 2.5.1.18]
GSTO1 (123795936): glutathione S-transferase omega-1 [K00799; EC 2.5.1.18]
123795938: glutathione S-transferase omega-2 [K00799; EC 2.5.1.18]
MGST3 (123800140): microsomal glutathione S-transferase 3 [K00799; EC 2.5.1.18]
PIK3CD (123779078): phosphatidylinositol 4,5-bisphosphate 3-kinase catalytic subunit delta isoform isoform X1 [K00922; EC 2.7.1.153]
PIK3CA (123786407): phosphatidylinositol 4,5-bisphosphate 3-kinase catalytic subunit alpha isoform [K00922; EC 2.7.1.153]
PIK3CB (123788422): phosphatidylinositol 4,5-bisphosphate 3-kinase catalytic subunit beta isoform isoform X1 [K00922; EC 2.7.1.153]
APAF1 (123780504): apoptotic protease-activating factor 1 [K02084]
BAD (123778440): bcl2-associated agonist of cell death [K02158]
BAX (123776228): apoptosis regulator BAX isoform X1 [K02159]
BCL2 (123787450): apoptosis regulator Bcl-2 isoform X1 [K02161]
CASP3 (123784520): caspase-3 [K02187; EC 3.4.22.56]
REV3L (123792959): DNA polymerase zeta catalytic subunit isoform X1 [K02350; EC 2.7.7.7]
FADD (123778464): FAS-associated death domain protein [K02373]
PIK3R2 (123779926): phosphatidylinositol 3-kinase regulatory subunit beta [K02649]
PIK3R3 (123793748): phosphatidylinositol 3-kinase regulatory subunit gamma isoform X1 [K02649]
PIK3R1 (123800228): phosphatidylinositol 3-kinase regulatory subunit alpha isoform X1 [K02649]
TOP2A (123781900): DNA topoisomerase 2-alpha [K03164; EC 5.6.2.2]
TOP2B (123788326): DNA topoisomerase 2-beta isoform X1 [K03164; EC 5.6.2.2]
POLH (123794847): DNA polymerase eta isoform X1 [K03509; EC 2.7.7.7]
MAPK3 (123784602): mitogen-activated protein kinase 3 [K04371; EC 2.7.11.24]
MAPK1 (123795639): mitogen-activated protein kinase 1 [K04371; EC 2.7.11.24]
FASLG (123803052): tumor necrosis factor ligand superfamily member 6 [K04389]
FAS (123795545): tumor necrosis factor receptor superfamily member 6 [K04390]
CASP8 (123798200): caspase-8 isoform X1 [K04398; EC 3.4.22.61]
CASP9 (123777792): caspase-9 isoform X1 [K04399; EC 3.4.22.62]
MAP3K5 (123803353): mitogen-activated protein kinase kinase kinase 5 isoform X1 [K04426; EC 2.7.11.25]
TP53 (123792132): cellular tumor antigen p53 [K04451]
AKT2 (123784096): RAC-beta serine/threonine-protein kinase isoform X1 [K04456; EC 2.7.11.1]
AKT3 (123791373): RAC-gamma serine/threonine-protein kinase isoform X1 [K04456; EC 2.7.11.1]
AKT1 (123793473): RAC-alpha serine/threonine-protein kinase isoform X1 [K04456; EC 2.7.11.1]
BCL2L1 (123798690): bcl-2-like protein 1 [K04570]
XIAP (123792333): E3 ubiquitin-protein ligase XIAP isoform X1 [K04725; EC 2.3.2.27]
BID (123778036): BH3-interacting domain death agonist isoform X1 [K04726]
ATM (123792533): serine-protein kinase ATM isoform X1 [K04728; EC 2.7.11.1]
ERBB2 (123779529): receptor tyrosine-protein kinase erbB-2 isoform X1 [K05083; EC 2.7.10.1]
ABCC2 (123783559): ATP-binding cassette sub-family C member 2 [K05666]
PDPK1 (123783746): 3-phosphoinositide-dependent protein kinase 1 [K06276; EC 2.7.11.1]
123781143: cyclin-dependent kinase inhibitor 2A [K06621]
CDKN1A (123779575): cyclin-dependent kinase inhibitor 1 [K06625]
MDM2 (123787146): E3 ubiquitin-protein ligase Mdm2 isoform X1 [K06643; EC 2.3.2.27]
BIRC5 (123803023): baculoviral IAP repeat-containing protein 5 isoform X1 [K08731]
MLH1 (123792845): DNA mismatch repair protein Mlh1 isoform X1 [K08734]
MSH2 (123785910): DNA mismatch repair protein Msh2 isoform X1 [K08735]
MSH3 (123791524): DNA mismatch repair protein Msh3 isoform X1 [K08736]
MSH6 (123785912): DNA mismatch repair protein Msh6 [K08737]
123782054: cytochrome c [K08738]
CYCS (123789159): cytochrome c [K08738]
123798082: cytochrome c [K08738]
PMAIP1 (123787524): phorbol-12-myristate-13-acetate-induced protein 1 [K10131]
BBC3 (123776262): bcl-2-binding component 3 [K10132]
BRCA1 (123781964): breast cancer type 1 susceptibility protein isoform X1 [K10605; EC 2.3.2.27]
XPA (123781141): DNA repair protein complementing XP-A cells [K10847]
ERCC1 (123800131): DNA excision repair protein ERCC-1 isoform X1 [K10849]
BAK1 (123790912): bcl-2 homologous antagonist/killer [K14021]
SLC31A1 (123788057): high affinity copper uptake protein 1 [K14686]
123792498: baculoviral IAP repeat-containing protein 2/3 [K16060]
BIRC2 (123792499): baculoviral IAP repeat-containing protein 2 [K16060]
ATP7B (123791880): copper-transporting ATPase 2 isoform X1 [K17686; EC 7.2.2.8]
ATP7A (123794869): copper-transporting ATPase 1 isoform X1 [K17686; EC 7.2.2.8]
GSTP1 (123778509): glutathione S-transferase P-like [K23790; EC 2.5.1.18]
123778513: glutathione S-transferase P isoform X1 [K23790; EC 2.5.1.18]
123791569: LOW QUALITY PROTEIN: glutathione S-transferase P-like [K23790; EC 2.5.1.18]
